N-glycan degradation in Zasmidium cellare ATCC 36951

Class: Glycan metabolism. Proteins placed by automatic annotation (unreviewed entries).

Other members. Genes: M409DRAFT_70405 (A0A6A6C052), M409DRAFT_19464 (A0A6A6CXW5), M409DRAFT_16835 (A0A6A6D0J0)
